Pathway: Cysteine and methionine metabolism - Bradyrhizobium sediminis
KEGG pathway bsei00270
Organism: Bradyrhizobium sediminis (Prokaryotes > Bacteria > Alphaproteobacteria > Bradyrhizobium)
Derived from the reference map by orthology, which does not show that the pathway is active here.
Class: Metabolism > Amino acid metabolism

Cysteine and methionine are sulfur-containing amino acids. Cysteine is synthesized from serine through different pathways in different organism groups. In bacteria and plants, cysteine is converted from serine (via acetylserine) by transfer of hydrogen sulfide. In animals, methionine-derived homocysteine is used as sulfur source and its condensation product with serine (cystathionine) is converted to cysteine. Cysteine is metabolized to pyruvate in multiple routes. Methionine is an essential amino acid, which animals cannot synthesize. In bacteria and plants, methionine is synthesized from aspartate. S-Adenosylmethionine (SAM), synthesized from methionine and ATP, is a methyl group donor in many important transfer reactions including DNA methylation for regulation of gene expression. SAM may also be used to regenerate methionine in the methionine salvage pathway.

Cysteine biosynthesis, serine => cysteine (module M00021, complete in this genome):
1. L-Serine <=> O-Acetyl-L-serine. L-Serine + Acetyl-CoA <=> O-Acetyl-L-serine + CoA (R00586, EC 2.3.1.30). Catalysed by serine O-acetyltransferase: KMZ68_04990, cysE (KMZ68_17185).
2. O-Acetyl-L-serine + Hydrogen sulfide => L-Cysteine. O-Acetyl-L-serine + Hydrogen sulfide <=> L-Cysteine + Acetate (R00897, EC 2.5.1.47). Catalysed by cysteine synthase: cysK (KMZ68_04440), KMZ68_13475, cysK (KMZ68_14295).

Methionine biosynthesis, aspartate => homoserine => methionine (module M00017, partly present):
1. L-Aspartate => 4-Phospho-L-aspartate. ATP + L-Aspartate <=> ADP + 4-Phospho-L-aspartate (R00480, EC 2.7.2.4). Catalysed by aspartate kinase: KMZ68_25230.
2. 4-Phospho-L-aspartate => L-Aspartate 4-semialdehyde. L-Aspartate 4-semialdehyde + Orthophosphate + NADP+ <=> 4-Phospho-L-aspartate + NADPH + H+ (R02291, EC 1.2.1.11). Catalysed by aspartate-semialdehyde dehydrogenase: KMZ68_01645, KMZ68_14310.
3. L-Aspartate 4-semialdehyde <=> L-Homoserine. L-Homoserine + NAD+ <=> L-Aspartate 4-semialdehyde + NADH + H+ (R01773, EC 1.1.1.3). Catalysed by homoserine dehydrogenase: KMZ68_12820. Alternatively: L-Homoserine + NADP+ <=> L-Aspartate 4-semialdehyde + NADPH + H+ (R01775, EC 1.1.1.3). Catalysed by homoserine dehydrogenase: KMZ68_12820.
4. L-Homoserine <=> O-Succinyl-L-homoserine. Succinyl-CoA + L-Homoserine <=> CoA + O-Succinyl-L-homoserine (R01777, EC 2.3.1.46). Catalysed by homoserine O-acetyltransferase/O-succinyltransferase: KMZ68_25385, KMZ68_00075, KMZ68_04690.
5. O-Succinyl-L-homoserine => L-Cystathionine. Reaction R03260. No gene is listed for this step.
6. From the product of step 3: L-Homoserine => O-Phospho-L-homoserine. Reaction R01771. No gene is listed for this step.
7. O-Phospho-L-homoserine => L-Cystathionine. Reaction R13363. No gene is listed for this step.
8. L-Cystathionine => L-Homocysteine. L-Cystathionine + H2O <=> L-Homocysteine + Ammonia + Pyruvate (R01286, EC 4.4.1.13). Catalysed by cysteine-S-conjugate beta-lyase: metC (KMZ68_13445).
9. L-Homocysteine => L-Methionine. 5-Methyltetrahydrofolate + L-Homocysteine <=> Tetrahydrofolate + L-Methionine (R00946, EC 2.1.1.13). Catalysed by 5-methyltetrahydrofolate--homocysteine methyltransferase: metH (KMZ68_23615). Alternatively: 5-Methyltetrahydropteroyltri-L-glutamate + L-Homocysteine <=> Tetrahydropteroyltri-L-glutamate + L-Methionine (R04405, EC 2.1.1.14). Catalysed by 5-methyltetrahydropteroyltriglutamate--homocysteine methyltransferase: KMZ68_17305.

Methionine degradation (module M00035, partly present):
1. L-Methionine => S-Adenosyl-L-methionine. Orthophosphate + Diphosphate + S-Adenosyl-L-methionine <=> ATP + L-Methionine + H2O (R00177, EC 2.5.1.6). Catalysed by S-adenosylmethionine synthetase: metK (KMZ68_18760).
2. S-Adenosyl-L-methionine => S-Adenosyl-L-homocysteine. Reaction R04858. No gene is listed for this step.
3. S-Adenosyl-L-homocysteine => L-Homocysteine. S-Adenosyl-L-homocysteine + H2O <=> Adenosine + L-Homocysteine (R00192, EC 3.13.2.1). Catalysed by adenosylhomocysteinase: ahcY (KMZ68_18755).
4. L-Serine + L-Homocysteine => L-Cystathionine. Reaction R01290. No gene is listed for this step.

Further reactions:
5'-Methylthioadenosine => S-Methyl-5-thio-D-ribose 1-phosphate. 5'-Methylthioadenosine + Orthophosphate <=> Adenine + S-Methyl-5-thio-D-ribose 1-phosphate (R01402, EC 2.4.2.28). Catalysed by 5'-methylthioadenosine phosphorylase: KMZ68_02800; purine-nucleoside/S-methyl-5'-thioadenosine phosphorylase / adenosine deaminase: pgeF (KMZ68_21775).
S-Methyl-5-thio-D-ribose 1-phosphate <=> S-Methyl-5-thio-D-ribulose 1-phosphate (R04420, EC 5.3.1.23). Catalysed by methylthioribose-1-phosphate isomerase: mtnA (KMZ68_02805).
Methanethiol => L-Methionine. O-Acetyl-L-homoserine + Methanethiol <=> L-Methionine + Acetate (R00651, EC 2.5.1.49). Catalysed by O-acetylhomoserine (thiol)-lyase: KMZ68_07000, KMZ68_15275.
L-Homoserine => O-Acetyl-L-homoserine. Acetyl-CoA + L-Homoserine <=> CoA + O-Acetyl-L-homoserine (R01776, EC 2.3.1.31). Catalysed by homoserine O-acetyltransferase/O-succinyltransferase: KMZ68_25385, KMZ68_00075, KMZ68_04690.
O-Acetyl-L-homoserine => L-Homocysteine. O-Acetyl-L-homoserine + Hydrogen sulfide <=> L-Homocysteine + Acetate (R01287, EC 2.5.1.49). Catalysed by O-acetylhomoserine (thiol)-lyase: KMZ68_07000, KMZ68_15275.
O-Acetyl-L-homoserine => L-Homocysteine. O-Acetyl-L-homoserine + Thiosulfate + Thioredoxin + H+ <=> L-Homocysteine + Sulfite + Thioredoxin disulfide + Acetate (R02026). Catalysed by O-acetylhomoserine (thiol)-lyase: KMZ68_07000, KMZ68_15275.
2-Oxobutanoate <=> (S)-2-Aminobutanoate. (S)-2-Aminobutanoate + 2-Oxoglutarate <=> 2-Oxobutanoate + L-Glutamate (R10991, EC 2.6.1.42). Catalysed by branched-chain amino acid aminotransferase: KMZ68_21855.
(S)-2-Aminobutanoate => gamma-L-Glutamyl-L-2-aminobutyrate. ATP + L-Glutamate + (S)-2-Aminobutanoate <=> ADP + Orthophosphate + gamma-L-Glutamyl-L-2-aminobutyrate (R10993, EC 6.3.2.2). Catalysed by glutamate---cysteine ligase: KMZ68_03855.
gamma-L-Glutamyl-L-2-aminobutyrate => Ophthalmate. ATP + gamma-L-Glutamyl-L-2-aminobutyrate + Glycine <=> ADP + Orthophosphate + Ophthalmate (R10994, EC 6.3.2.3). Catalysed by glutathione synthase: gshB (KMZ68_00825).
O-Succinyl-L-homoserine => L-Homocysteine. O-Succinyl-L-homoserine + Hydrogen sulfide <=> L-Homocysteine + Succinate (R01288, EC 2.5.1.-). Catalysed by O-succinylhomoserine sulfhydrylase: KMZ68_03590.
L-Cysteine <=> Pyruvate. L-Cysteine + H2O <=> Hydrogen sulfide + Pyruvate + Ammonia (R00782, EC 4.4.1.13). Catalysed by cysteine-S-conjugate beta-lyase: metC.
3-Sulfino-L-alanine => 3-Sulfinylpyruvate. 3-Sulfino-L-alanine + 2-Oxoglutarate <=> 3-Sulfinylpyruvate + L-Glutamate (R02619, EC 2.6.1.1). Catalysed by aspartate aminotransferase: KMZ68_21490.
Mercaptopyruvate => Pyruvate. Mercaptopyruvate + Thioredoxin <=> Hydrogen sulfide + Pyruvate + Thioredoxin disulfide (R03105, EC 2.8.1.2). Catalysed by thiosulfate/3-mercaptopyruvate sulfurtransferase: sseA (KMZ68_06760), KMZ68_17895.
L-Cysteine <=> Mercaptopyruvate. L-Cysteine + 2-Oxoglutarate <=> Mercaptopyruvate + Glutamate (R00896, EC 2.6.1.1). Catalysed by aspartate aminotransferase: KMZ68_21490.
L-Cysteate <=> 3-Sulfopyruvate. L-Cysteate + 2-Oxoglutarate <=> 3-Sulfopyruvate + L-Glutamate (R02433, EC 2.6.1.1). Catalysed by aspartate aminotransferase: KMZ68_21490.
L-Cystine => Thiocysteine. L-Cystine + H2O <=> Pyruvate + Ammonia + Thiocysteine (R02408, EC 4.4.1.13). Catalysed by cysteine-S-conjugate beta-lyase: metC.
O-Phospho-L-serine <=> 3-Phosphonooxypyruvate. O-Phospho-L-serine + 2-Oxoglutarate <=> 3-Phosphonooxypyruvate + L-Glutamate (R04173, EC 2.6.1.52). Catalysed by phosphoserine aminotransferase: KMZ68_21415.
3-Phosphonooxypyruvate <=> 3-Phospho-D-glycerate. 3-Phospho-D-glycerate + NAD+ <=> 3-Phosphonooxypyruvate + NADH + H+ (R01513, EC 1.1.1.95). Catalysed by D-3-phosphoglycerate dehydrogenase / 2-oxoglutarate reductase: KMZ68_21330, serA (KMZ68_21410), KMZ68_09405, KMZ68_10380, KMZ68_13935.
O-Phospho-L-serine => L-Cysteine. O-Phospho-L-serine + Hydrogen sulfide <=> L-Cysteine + Orthophosphate (R07274, EC 2.5.1.47). Catalysed by cysteine synthase: cysK, KMZ68_13475.
(2R)-3-Sulfolactate <=> 3-Sulfopyruvate. (2R)-3-Sulfolactate + NAD+ <=> 3-Sulfopyruvate + NADH + H+ (R07136, EC 1.1.1.37). Catalysed by malate dehydrogenase: mdh (KMZ68_01875).

Compounds on the reference map, across all species:
S-Adenosyl-L-methionine; S-Adenosyl-L-homocysteine; Pyruvate; L-Alanine; L-Aspartate; Glutathione; Sulfate; L-Serine; L-Methionine; Sulfite; L-Cysteine; 2-Oxobutanoate; L-Homocysteine; 5'-Methylthioadenosine; 3-Phospho-D-glycerate; L-Homoserine; Hydrogen sulfide; Methanethiol; L-Aspartate 4-semialdehyde; L-Cystine; L-Cysteate; 3-Sulfino-L-alanine; D-Cysteine; Mercaptopyruvate; O-Acetyl-L-serine; O-Phospho-L-serine; O-Acetyl-L-homoserine; O-Succinyl-L-homoserine; S-Adenosylmethioninamine; 4-Methylthio-2-oxobutanoic acid; 1-Aminocyclopropane-1-carboxylate; L-Homocystine; Thiocysteine; Dehydroalanine; L-Cystathionine; (S)-2-Aminobutanoate; L-Methionine S-oxide; 4-Phospho-L-aspartate; 5-Methylthio-D-ribose; N-Formylmethionine; 3-Phosphonooxypyruvate; S-Inosyl-L-homocysteine; S-Ribosyl-L-homocysteine; S-Methyl-5-thio-D-ribose 1-phosphate; S-Methyl-5-thio-D-ribulose 1-phosphate; Nicotianamine; Aminoacyl-L-methionine; S-Glutathionyl-L-cysteine; 3-Sulfinylpyruvate; 3-Sulfopyruvate; 3-Mercaptolactate; S-Sulfo-L-cysteine; Ethylene; 3-(Methylthio)propanoate; Sulfur dioxide; 1-Deoxy-D-xylulose 5-phosphate; HSO3-; (S)-3-Sulfolactate; (2R)-3-Sulfolactate; 1,2-Dihydroxy-5-(methylthio)pent-1-en-3-one; 2,3-Diketo-5-methylthiopentyl-1-phosphate; 2-Hydroxy-3-keto-5-methylthiopentenyl-1-phosphate; N-Acyl-L-homoserine lactone; 5'-S-Methyl-5'-thioinosine; gamma-L-Glutamyl-L-2-aminobutyrate; Ophthalmate; S-Methyl-1-thio-D-xylulose 5-phosphate

Modules complete in this genome:
Cysteine biosynthesis, serine => cysteine (M00021)

Related pathways:
Glycolysis / Gluconeogenesis; Alanine, aspartate and glutamate metabolism; Glycine, serine and threonine metabolism; Valine, leucine and isoleucine biosynthesis; Taurine and hypotaurine metabolism; Glutathione metabolism; Pyruvate metabolism; Propanoate metabolism; Pantothenate and CoA biosynthesis; Terpenoid backbone biosynthesis; Sulfur metabolism
